Riboflavin metabolism in Vreelandella stevensii
Subsystem of Halomonas_stevensii_CORRECTED (javiersolerasanchez/TFG_MicrobialCommunity), a genome-scale metabolic model of Vreelandella stevensii. It holds 9 reactions and 8 genes.
The model file names no subsystems; reactions are grouped by the subsystem or pathway that their identifiers have in BiGG, VMH, KEGG or MetaCyc, so a group may be only a fragment of its pathway.

1. GTP 7,8-8,9-dihydrolase (pyrophosphate-forming) (rxn00300_c0), EC 3.5.4.25
   3 H2O + GTP → PPi + Formate + H+ + 2,5-Diamino-6-(5'-phosphoribosylamino)-4-pyrimidineone  (cytosol_0)
   Genes: fig|1177117.3.peg.2152 or fig|1177117.3.peg.1357 or fig|1177117.3.peg.29

2. 2,5-Diamino-6-hydroxy-4-(5-phosphoribosylamino)-pyrimidine (rxn02475_c0), EC 3.5.4.26
   H2O + H+ + 2,5-Diamino-6-(5'-phosphoribosylamino)-4-pyrimidineone → NH3 + 5-Amino-6--5-phosphoribosylaminouracil  (cytosol_0)
   Genes: (fig|1177117.3.peg.1358 or fig|1177117.3.peg.28) and (fig|1177117.3.peg.1358 or fig|1177117.3.peg.28)

3. 5-amino-6-(5-phosphoribitylamino)uracil:NADP+ 1'-oxidoreductase (rxn02474_c0), EC 1.1.1.193
   NADP + 5-Amino-6--5-phosphoribitylaminouracil ⇌ NADPH + H+ + 5-Amino-6--5-phosphoribosylaminouracil  (cytosol_0)
   Genes: fig|1177117.3.peg.1358 or fig|1177117.3.peg.28

4. 3,4-Dihydroxy-2-butanone 4-phosphate synthase (rxn05040_c0), EC 4.1.99.12
   D-Ribulose5-phosphate → Formate + H+ + 3-4-dihydroxy-2-butanone4-phosphate  (cytosol_0)
   Genes: () and (fig|1177117.3.peg.2152 or fig|1177117.3.peg.1357 or fig|1177117.3.peg.29)

5. 6,7-Dimethyl-8-(1-D-ribityl)lumazine:6,7-dimethyl-8-(1-D-ribityl) (rxn03080_c0), EC 2.5.1.78
   4--1-D-Ribitylamino-5-aminouracil + 3-4-dihydroxy-2-butanone4-phosphate ⇌ 2 H2O + Phosphate + H+ + 6-7-Dimethyl-8--1-D-ribityllumazine  (cytosol_0)
   Genes: fig|1177117.3.peg.30

6. 6,7-Dimethyl-8-(1-D-ribityl)lumazine:6,7-dimethyl-8-(1-D-ribityl) (rxn00048_c0), EC 2.5.1.9
   2 6-7-Dimethyl-8--1-D-ribityllumazine → Riboflavin + 4--1-D-Ribitylamino-5-aminouracil  (cytosol_0)
   Genes: fig|1177117.3.peg.759

7. ATP:riboflavin 5'-phosphotransferase (rxn00392_c0), EC 2.7.1.26
   ATP + Riboflavin ⇌ ADP + FMN  (cytosol_0)
   Genes: fig|1177117.3.peg.2794 and fig|1177117.3.peg.2794

8. ATP:FMN adenylyltransferase (rxn00122_c0), EC 2.7.7.2
   ATP + FMN → PPi + FAD  (cytosol_0)
   Genes: fig|1177117.3.peg.2794 and fig|1177117.3.peg.2794

9. pyrimidine phosphatase (rxn05039_c0), EC 3.1.3.-, 3.1.3.104
   H2O + 5-Amino-6--5-phosphoribitylaminouracil → Phosphate + H+ + 4--1-D-Ribitylamino-5-aminouracil  (cytosol_0)